EMBL GEMs Lysinimicrobium pelophilum NBRC 109393: Purine and Pyrimidine Biosynthesis
Organism: Lysinimicrobium pelophilum NBRC 109393
21 reactions and 21 genes.
The model file names no subsystems; reactions are grouped by the subsystem or pathway that their identifiers have in BiGG, VMH, KEGG or MetaCyc, so a group may be only a fragment of its pathway.

- L-Aspartate + GTP + IMP => N6-(1,2-Dicarboxyethyl)-AMP + GDP + 2 H+ + Phosphate in the cytosol. Adenylosuccinate synthase (EC 6.3.4.4), encoded by WP_062380853.1.
- N6-(1,2-Dicarboxyethyl)-AMP <=> AMP + Fumarate in the cytosol. Adenylsuccinate lyase (EC 4.3.2.2), encoded by WP_062381596.1.
- (S)-2-[5-Amino-1-(5-phospho-D-ribosyl)imidazole-4-carboxamido]succinate <=> 5-Amino-1-(5-Phospho-D-ribosyl)imidazole-4-carboxamide + Fumarate in the cytosol. Adenylosuccinate lyase (EC 4.3.2.2), encoded by WP_062381596.1.
- 10-Formyltetrahydrofolate + 5-Amino-1-(5-Phospho-D-ribosyl)imidazole-4-carboxamide <=> 5-Formamido-1-(5-phospho-D-ribosyl)imidazole-4-carboxamide + 5,6,7,8-Tetrahydrofolate in the cytosol. Phosphoribosylaminoimidazolecarboxamide formyltransferase (EC 2.1.2.3), encoded by WP_062380478.1.
- H2O + IMP <=> 5-Formamido-1-(5-phospho-D-ribosyl)imidazole-4-carboxamide in the cytosol. IMP cyclohydrolase (EC 3.5.4.10), encoded by WP_062380478.1.
- 10-Formyltetrahydrofolate + N1-(5-Phospho-D-ribosyl)glycinamide <=> N2-Formyl-N1-(5-phospho-D-ribosyl)glycinamide + H+ + 5,6,7,8-Tetrahydrofolate in the cytosol. Phosphoribosylglycinamide formyltransferase (EC 2.1.2.2), encoded by WP_062380480.1.
- ATP + N2-Formyl-N1-(5-phospho-D-ribosyl)glycinamide + L-Glutamine + H2O => ADP + 2-(Formamido)-N1-(5-phospho-D-ribosyl)acetamidine + L-Glutamate + H+ + Phosphate in the cytosol. Phosphoribosylformylglycinamidine synthase (EC 6.3.5.3), encoded by WP_062380837.1 and WP_062381804.1.
- ATP + 2-(Formamido)-N1-(5-phospho-D-ribosyl)acetamidine => ADP + 5-amino-1-(5-phospho-D-ribosyl)imidazole + 2 H+ + Phosphate in the cytosol. Phosphoribosylaminoimidazole synthase (EC 6.3.3.1), encoded by WP_062379272.1.
- L-Aspartate + Carbamoyl phosphate => N-Carbamoyl-L-aspartate + H+ + Phosphate in the cytosol. Aspartate carbamoyltransferase (EC 2.1.3.2), encoded by WP_062379114.1.
- (S)-Dihydroorotate + H2O <=> N-Carbamoyl-L-aspartate + H+ in the cytosol. Dihydroorotase (EC 3.5.2.3), no gene assigned.
- ATP + L-Glutamine + H2O + UTP => ADP + CTP + L-Glutamate + 2 H+ + Phosphate in the cytosol. CTP synthase (glutamine) (EC 6.3.4.2), encoded by WP_082092362.1.
- (S)-Dihydroorotate + O2 => Hydrogen peroxide + Orotate in the cytosol. Dihydoorotic acid dehydrogenase  irreversible (EC 1.3.99.11), encoded by WP_062377826.1.
- Orotidine 5'-phosphate + Diphosphate <=> Orotate + 5-Phospho-alpha-D-ribose 1-diphosphate in the cytosol. Orotate phosphoribosyltransferase (EC 2.4.2.10), encoded by WP_062380877.1.
- L-Glutamine + H2O + 5-Phospho-alpha-D-ribose 1-diphosphate => L-Glutamate + Diphosphate + 5-Phospho-beta-D-ribosylamine in the cytosol. Glutamine phosphoribosyldiphosphate amidotransferase (EC 2.4.2.14), encoded by WP_062377428.1 or WP_062379270.1.
- ATP + Glycine + 5-Phospho-beta-D-ribosylamine <=> ADP + N1-(5-Phospho-D-ribosyl)glycinamide + H+ + Phosphate in the cytosol. Phosphoribosylglycinamide synthase (EC 6.3.4.13), encoded by WP_062380848.1.
- ATP + Formate + N1-(5-Phospho-D-ribosyl)glycinamide => ADP + N2-Formyl-N1-(5-phospho-D-ribosyl)glycinamide + H+ + Phosphate in the cytosol. GAR transformylase-T (EC 2.1.2.-), encoded by WP_062380868.1.
- H2O + IMP + NAD+ => H+ + NADH + Xanthosine 5'-phosphate in the cytosol. IMP dehydrogenase (EC 1.1.1.205), encoded by WP_062377496.1 or WP_062380528.1.
- ATP + Ammonium + Xanthosine 5'-phosphate => AMP + GMP + 2 H+ + Diphosphate in the cytosol. GMP synthase (EC 6.3.5.2), encoded by WP_062380518.1.
- ATP + L-Glutamine + H2O + Xanthosine 5'-phosphate => AMP + L-Glutamate + GMP + 2 H+ + Diphosphate in the cytosol. GMP synthase (EC 6.3.5.2), encoded by WP_062380518.1 or WP_062380796.1.
- H+ + Orotidine 5'-phosphate => CO2 + UMP in the cytosol. Orotidine-5'-phosphate decarboxylase (EC 4.1.1.23), encoded by WP_062377965.1.
- 5-amino-1-(5-phospho-D-ribosyl)imidazole-4-carboxylate + L-Aspartate + ATP => (S)-2-[5-Amino-1-(5-phospho-D-ribosyl)imidazole-4-carboxamido]succinate + ADP + H+ + Phosphate in the cytosol. Phosphoribosylaminoimidazolesuccinocarboxamide synthase (EC 6.3.2.6), encoded by WP_062380846.1.